A KEGG organism pathway
Organism: Paenibacillus yonginensis (Prokaryotes > Bacteria > Bacilli > Paenibacillus)
Projected from a reference pathway through KEGG orthologs, so not all of it need apply to this organism.

Reaction sequence 1:
Step 1: Acetyl-[acyl-carrier protein] + Malonyl-[acyl-carrier protein] => Acetoacetyl-[acp]. Acetyl-[acyl-carrier protein] + Malonyl-[acyl-carrier protein] <=> Acetoacetyl-[acp] + CO2 + Acyl-carrier protein (R04355, EC 2.3.1.179). Catalysed by 3-oxoacyl-[acyl-carrier-protein] synthase II: AWM70_04690, AWM70_17800, AWM70_19875.
Step 2: Acetoacetyl-[acp] <=> (3R)-3-Hydroxybutanoyl-[acyl-carrier protein]. (3R)-3-Hydroxybutanoyl-[acyl-carrier protein] + NADP+ <=> Acetoacetyl-[acp] + NADPH + H+ (R04533, EC 1.1.1.100). Catalysed by 3-oxoacyl-[acyl-carrier protein] reductase: AWM70_04680, AWM70_05295, AWM70_07760, AWM70_07820, fabG (AWM70_14370), AWM70_17625, AWM70_19180.
Step 3: (3R)-3-Hydroxybutanoyl-[acyl-carrier protein] <=> But-2-enoyl-[acyl-carrier protein]. (3R)-3-Hydroxybutanoyl-[acyl-carrier protein] <=> But-2-enoyl-[acyl-carrier protein] + H2O (R04428, EC 4.2.1.59). Catalysed by 3-hydroxyacyl-[acyl-carrier-protein] dehydratase: AWM70_17350.
Step 4: But-2-enoyl-[acyl-carrier protein] <=> Butyryl-[acp]. Butyryl-[acp] + NAD+ <=> But-2-enoyl-[acyl-carrier protein] + NADH + H+ (R04429, EC 1.3.1.9). Catalysed by enoyl-[acyl-carrier protein] reductase / trans-2-enoyl-CoA reductase (NAD+): AWM70_01725.
Step 5: Butyryl-[acp] + Malonyl-[acyl-carrier protein] => 3-Oxohexanoyl-[acp]. Butyryl-[acp] + Malonyl-[acyl-carrier protein] <=> 3-Oxohexanoyl-[acp] + CO2 + Acyl-carrier protein (R04952, EC 2.3.1.179). Catalysed by 3-oxoacyl-[acyl-carrier-protein] synthase II: AWM70_04690, AWM70_17800, AWM70_19875.
Step 6: 3-Oxohexanoyl-[acp] <=> (3R)-3-Hydroxyhexanoyl-[acyl-carrier protein]. (3R)-3-Hydroxyhexanoyl-[acyl-carrier protein] + NADP+ <=> 3-Oxohexanoyl-[acp] + NADPH + H+ (R04953, EC 1.1.1.100). Catalysed by 3-oxoacyl-[acyl-carrier protein] reductase: AWM70_04680, AWM70_05295, AWM70_07760, AWM70_07820, fabG, AWM70_17625, AWM70_19180.
Step 7: (3R)-3-Hydroxyhexanoyl-[acyl-carrier protein] <=> trans-Hex-2-enoyl-[acp]. (3R)-3-Hydroxyhexanoyl-[acyl-carrier protein] <=> trans-Hex-2-enoyl-[acp] + H2O (R04954, EC 4.2.1.59). Catalysed by 3-hydroxyacyl-[acyl-carrier-protein] dehydratase: AWM70_17350.
Step 8: trans-Hex-2-enoyl-[acp] <=> Hexanoyl-[acp]. Hexanoyl-[acp] + NAD+ <=> trans-Hex-2-enoyl-[acp] + NADH + H+ (R04955, EC 1.3.1.9). Catalysed by enoyl-[acyl-carrier protein] reductase / trans-2-enoyl-CoA reductase (NAD+): AWM70_01725.
Step 9: Hexanoyl-[acp] + Malonyl-[acyl-carrier protein] => 3-Oxooctanoyl-[acp]. Hexanoyl-[acp] + Malonyl-[acyl-carrier protein] <=> 3-Oxooctanoyl-[acp] + CO2 + Acyl-carrier protein (R04957, EC 2.3.1.179). Catalysed by 3-oxoacyl-[acyl-carrier-protein] synthase II: AWM70_04690, AWM70_17800, AWM70_19875.
Step 10: 3-Oxooctanoyl-[acp] <=> (3R)-3-Hydroxyoctanoyl-[acyl-carrier protein]. (3R)-3-Hydroxyoctanoyl-[acyl-carrier protein] + NADP+ <=> 3-Oxooctanoyl-[acp] + NADPH + H+ (R04536, EC 1.1.1.100). Catalysed by 3-oxoacyl-[acyl-carrier protein] reductase: AWM70_04680, AWM70_05295, AWM70_07760, AWM70_07820, fabG, AWM70_17625, AWM70_19180.
Step 11: (3R)-3-Hydroxyoctanoyl-[acyl-carrier protein] <=> trans-Oct-2-enoyl-[acp]. (3R)-3-Hydroxyoctanoyl-[acyl-carrier protein] <=> trans-Oct-2-enoyl-[acp] + H2O (R04537, EC 4.2.1.59). Catalysed by 3-hydroxyacyl-[acyl-carrier-protein] dehydratase: AWM70_17350.
Step 12: trans-Oct-2-enoyl-[acp] <=> Octanoyl-[acp]. Octanoyl-[acp] + NAD+ <=> trans-Oct-2-enoyl-[acp] + NADH + H+ (R04958, EC 1.3.1.9). Catalysed by enoyl-[acyl-carrier protein] reductase / trans-2-enoyl-CoA reductase (NAD+): AWM70_01725.
Step 13: Octanoyl-[acp] + Malonyl-[acyl-carrier protein] => 3-Oxodecanoyl-[acp]. Octanoyl-[acp] + Malonyl-[acyl-carrier protein] <=> 3-Oxodecanoyl-[acp] + CO2 + Acyl-carrier protein (R04960, EC 2.3.1.179). Catalysed by 3-oxoacyl-[acyl-carrier-protein] synthase II: AWM70_04690, AWM70_17800, AWM70_19875.
Step 14: 3-Oxodecanoyl-[acp] <=> (3R)-3-Hydroxydecanoyl-[acyl-carrier protein]. (3R)-3-Hydroxydecanoyl-[acyl-carrier protein] + NADP+ <=> 3-Oxodecanoyl-[acp] + NADPH (R04534, EC 1.1.1.100). Catalysed by 3-oxoacyl-[acyl-carrier protein] reductase: AWM70_04680, AWM70_05295, AWM70_07760, AWM70_07820, fabG, AWM70_17625, AWM70_19180.
Step 15: (3R)-3-Hydroxydecanoyl-[acyl-carrier protein] <=> trans-Dec-2-enoyl-[acp]. (3R)-3-Hydroxydecanoyl-[acyl-carrier protein] <=> trans-Dec-2-enoyl-[acp] + H2O (R04535, EC 4.2.1.59). Catalysed by 3-hydroxyacyl-[acyl-carrier-protein] dehydratase: AWM70_17350.
Step 16: trans-Dec-2-enoyl-[acp] <=> Decanoyl-[acp]. Decanoyl-[acp] + NAD+ <=> trans-Dec-2-enoyl-[acp] + NADH + H+ (R04961, EC 1.3.1.9). Catalysed by enoyl-[acyl-carrier protein] reductase / trans-2-enoyl-CoA reductase (NAD+): AWM70_01725.
Step 17: Decanoyl-[acp] + Malonyl-[acyl-carrier protein] => 3-Oxododecanoyl-[acp]. Decanoyl-[acp] + Malonyl-[acyl-carrier protein] <=> 3-Oxododecanoyl-[acp] + CO2 + Acyl-carrier protein (R04963, EC 2.3.1.179). Catalysed by 3-oxoacyl-[acyl-carrier-protein] synthase II: AWM70_04690, AWM70_17800, AWM70_19875.
Step 18: 3-Oxododecanoyl-[acp] <=> (3R)-3-Hydroxydodecanoyl-[acyl-carrier protein]. (3R)-3-Hydroxydodecanoyl-[acyl-carrier protein] + NADP+ <=> 3-Oxododecanoyl-[acp] + NADPH + H+ (R04964, EC 1.1.1.100). Catalysed by 3-oxoacyl-[acyl-carrier protein] reductase: AWM70_04680, AWM70_05295, AWM70_07760, AWM70_07820, fabG, AWM70_17625, AWM70_19180.
Step 19: (3R)-3-Hydroxydodecanoyl-[acyl-carrier protein] <=> trans-Dodec-2-enoyl-[acp]. (3R)-3-Hydroxydodecanoyl-[acyl-carrier protein] <=> trans-Dodec-2-enoyl-[acp] + H2O (R04965, EC 4.2.1.59). Catalysed by 3-hydroxyacyl-[acyl-carrier-protein] dehydratase: AWM70_17350.
Step 20: trans-Dodec-2-enoyl-[acp] <=> Dodecanoyl-[acyl-carrier protein]. Dodecanoyl-[acyl-carrier protein] + NAD+ <=> trans-Dodec-2-enoyl-[acp] + NADH + H+ (R04724, EC 1.3.1.9). Catalysed by enoyl-[acyl-carrier protein] reductase / trans-2-enoyl-CoA reductase (NAD+): AWM70_01725.
Step 21: Dodecanoyl-[acyl-carrier protein] + Malonyl-[acyl-carrier protein] => 3-Oxotetradecanoyl-[acp]. Dodecanoyl-[acyl-carrier protein] + Malonyl-[acyl-carrier protein] <=> 3-Oxotetradecanoyl-[acp] + CO2 + Acyl-carrier protein (R04726, EC 2.3.1.179). Catalysed by 3-oxoacyl-[acyl-carrier-protein] synthase II: AWM70_04690, AWM70_17800, AWM70_19875.
Step 22: 3-Oxotetradecanoyl-[acp] <=> (3R)-3-Hydroxytetradecanoyl-[acyl-carrier protein]. (3R)-3-Hydroxytetradecanoyl-[acyl-carrier protein] + NADP+ <=> 3-Oxotetradecanoyl-[acp] + NADPH + H+ (R04566, EC 1.1.1.100). Catalysed by 3-oxoacyl-[acyl-carrier protein] reductase: AWM70_04680, AWM70_05295, AWM70_07760, AWM70_07820, fabG, AWM70_17625, AWM70_19180.
Step 23: (3R)-3-Hydroxytetradecanoyl-[acyl-carrier protein] <=> trans-Tetradec-2-enoyl-[acp]. (3R)-3-Hydroxytetradecanoyl-[acyl-carrier protein] <=> trans-Tetradec-2-enoyl-[acp] + H2O (R04568, EC 4.2.1.59). Catalysed by 3-hydroxyacyl-[acyl-carrier-protein] dehydratase: AWM70_17350.
Step 24: trans-Tetradec-2-enoyl-[acp] <=> Tetradecanoyl-[acp]. Tetradecanoyl-[acp] + NAD+ <=> trans-Tetradec-2-enoyl-[acp] + NADH + H+ (R04966, EC 1.3.1.9). Catalysed by enoyl-[acyl-carrier protein] reductase / trans-2-enoyl-CoA reductase (NAD+): AWM70_01725.
Step 25: Tetradecanoyl-[acp] + Malonyl-[acyl-carrier protein] => 3-Oxohexadecanoyl-[acp]. Tetradecanoyl-[acp] + Malonyl-[acyl-carrier protein] <=> 3-Oxohexadecanoyl-[acp] + CO2 + Acyl-carrier protein (R04968, EC 2.3.1.179). Catalysed by 3-oxoacyl-[acyl-carrier-protein] synthase II: AWM70_04690, AWM70_17800, AWM70_19875.
Step 26: 3-Oxohexadecanoyl-[acp] <=> (3R)-3-Hydroxypalmitoyl-[acyl-carrier protein]. (3R)-3-Hydroxypalmitoyl-[acyl-carrier protein] + NADP+ <=> 3-Oxohexadecanoyl-[acp] + NADPH + H+ (R04543, EC 1.1.1.100). Catalysed by 3-oxoacyl-[acyl-carrier protein] reductase: AWM70_04680, AWM70_05295, AWM70_07760, AWM70_07820, fabG, AWM70_17625, AWM70_19180.
Step 27: (3R)-3-Hydroxypalmitoyl-[acyl-carrier protein] <=> trans-Hexadec-2-enoyl-[acp]. (3R)-3-Hydroxypalmitoyl-[acyl-carrier protein] <=> trans-Hexadec-2-enoyl-[acp] + H2O (R04544, EC 4.2.1.59). Catalysed by 3-hydroxyacyl-[acyl-carrier-protein] dehydratase: AWM70_17350.
Step 28: trans-Hexadec-2-enoyl-[acp] <=> Hexadecanoyl-[acp]. Hexadecanoyl-[acp] + NAD+ <=> trans-Hexadec-2-enoyl-[acp] + NADH + H+ (R04969, EC 1.3.1.9). Catalysed by enoyl-[acyl-carrier protein] reductase / trans-2-enoyl-CoA reductase (NAD+): AWM70_01725.

Reaction sequence 2 (genes listed for only part of it):
Step 1: Acetyl-CoA <=> Malonyl-CoA. ATP + Acetyl-CoA + HCO3- <=> ADP + Orthophosphate + Malonyl-CoA (R00742, EC 6.4.1.2). Catalysed by acetyl-CoA carboxylase, biotin carboxylase subunit: AWM70_10255; acetyl-CoA carboxylase carboxyl transferase subunit alpha: AWM70_03440; acetyl-CoA carboxylase carboxyl transferase subunit beta: AWM70_03435; acetyl-CoA carboxylase biotin carboxyl carrier protein: AWM70_10260.
Step 2: Malonyl-CoA => Malonyl-[acyl-carrier protein]. Reaction R01626. No gene is listed for this step.
Step 3: From the substrate of step 1: Acetyl-CoA => Acetyl-[acyl-carrier protein]. Reaction R01624. No gene is listed for this step.
Step 4: Acetyl-[acyl-carrier protein] + Malonyl-[acyl-carrier protein] => Acetoacetyl-[acp]. Reaction R04355 (AWM70_04690, AWM70_17800, AWM70_19875), as in step 1 of reaction sequence 1.
* Alternative to steps 3-4: Acetyl-CoA + Malonyl-[acyl-carrier protein] => Acetoacetyl-[acp]. Acetyl-CoA + Malonyl-[acyl-carrier protein] <=> Acetoacetyl-[acp] + CoA + CO2 (R10707, EC 2.3.1.180). Catalysed by 3-oxoacyl-[acyl-carrier-protein] synthase III: AWM70_01710, AWM70_02475, AWM70_04670.

Further reactions:
* Hexadecanoic acid => Palmitoyl-CoA. ATP + Hexadecanoic acid + CoA <=> AMP + Palmitoyl-CoA + Diphosphate (R01280, EC 6.2.1.3). Catalysed by long-chain-fatty-acid---CoA ligase: AWM70_19880.
* Acyl-[acyl-carrier protein] + Malonyl-[acyl-carrier protein] => 3-Oxoacyl-[acyl-carrier protein]. Acyl-[acyl-carrier protein] + Malonyl-[acyl-carrier protein] <=> 3-Oxoacyl-[acyl-carrier protein] + CO2 + Acyl-carrier protein (R02768, EC 2.3.1.179). Catalysed by 3-oxoacyl-[acyl-carrier-protein] synthase II: AWM70_04690, AWM70_17800, AWM70_19875.
* 3-Oxoacyl-[acyl-carrier protein] <=> (3R)-3-Hydroxyacyl-[acyl-carrier protein]. (3R)-3-Hydroxyacyl-[acyl-carrier protein] + NADP+ <=> 3-Oxoacyl-[acyl-carrier protein] + NADPH + H+ (R02767, EC 1.1.1.100). Catalysed by 3-oxoacyl-[acyl-carrier protein] reductase: AWM70_04680, AWM70_05295, AWM70_07760, AWM70_07820, fabG, AWM70_17625, AWM70_19180.
* (3R)-3-Hydroxyacyl-[acyl-carrier protein] <=> trans-2,3-Dehydroacyl-[acyl-carrier protein]. (3R)-3-Hydroxyacyl-[acyl-carrier protein] <=> trans-2,3-Dehydroacyl-[acyl-carrier protein] + H2O (R10208, EC 4.2.1.59). Catalysed by 3-hydroxyacyl-[acyl-carrier-protein] dehydratase: AWM70_17350.
* trans-2,3-Dehydroacyl-[acyl-carrier protein] <=> Acyl-[acyl-carrier protein]. Acyl-[acyl-carrier protein] + NAD+ <=> trans-2,3-Dehydroacyl-[acyl-carrier protein] + NADH + H+ (R01403, EC 1.3.1.9). Catalysed by enoyl-[acyl-carrier protein] reductase / trans-2-enoyl-CoA reductase (NAD+): AWM70_01725.
* Hexadecanoyl-[acp] + Malonyl-[acyl-carrier protein] => 3-Oxostearoyl-[acp]. Hexadecanoyl-[acp] + Malonyl-[acyl-carrier protein] <=> 3-Oxostearoyl-[acp] + Acyl-carrier protein + CO2 (R07762, EC 2.3.1.179). Catalysed by 3-oxoacyl-[acyl-carrier-protein] synthase II: AWM70_04690, AWM70_17800, AWM70_19875.
* 3-Oxostearoyl-[acp] <=> (3R)-3-Hydroxyoctadecanoyl-[acyl-carrier protein]. 3-Oxostearoyl-[acp] + NADPH + H+ <=> (3R)-3-Hydroxyoctadecanoyl-[acyl-carrier protein] + NADP+ (R07763, EC 1.1.1.100). Catalysed by 3-oxoacyl-[acyl-carrier protein] reductase: AWM70_04680, AWM70_05295, AWM70_07760, AWM70_07820, fabG, AWM70_17625, AWM70_19180.
* (3R)-3-Hydroxyoctadecanoyl-[acyl-carrier protein] <=> (2E)-Octadecenoyl-[acp]. (3R)-3-Hydroxyoctadecanoyl-[acyl-carrier protein] <=> (2E)-Octadecenoyl-[acp] + H2O (R07764, EC 2.3.1.-, 4.2.1.-). Catalysed by 3-hydroxyacyl-[acyl-carrier-protein] dehydratase: AWM70_17350.
* Long-chain fatty acid => Long-chain acyl-CoA. ATP + Long-chain fatty acid + CoA <=> AMP + Diphosphate + Long-chain acyl-CoA (R00390, EC 6.2.1.3). Catalysed by long-chain-fatty-acid---CoA ligase: AWM70_19880.

Other genes on the map:
* AWM70_04685: acyl carrier protein [K02078]

Compounds on the reference map, across all species:
Acetyl-CoA; Malonyl-CoA; Palmitoyl-CoA; Acyl-[acyl-carrier protein]; Acyl-carrier protein; Hexadecanoic acid; Malonate; Long-chain fatty acid; 3-Oxoacyl-[acyl-carrier protein]; trans-2,3-Dehydroacyl-[acyl-carrier protein]; (9Z)-Octadecenoic acid; Oleoyl-[acyl-carrier protein]; Malonyl-[acyl-carrier protein]; (3R)-3-Hydroxyacyl-[acyl-carrier protein]; Octadecanoic acid; Decanoic acid; Dodecanoic acid; Long-chain acyl-CoA; Acetyl-[acyl-carrier protein]; Octadecanoyl-[acyl-carrier protein]; cis-Dec-3-enoyl-[acp]; But-2-enoyl-[acyl-carrier protein]; (3R)-3-Hydroxybutanoyl-[acyl-carrier protein]; (3R)-3-Hydroxydecanoyl-[acyl-carrier protein]; (3R)-3-Hydroxyoctanoyl-[acyl-carrier protein]; (3R)-3-Hydroxypalmitoyl-[acyl-carrier protein]; (3R)-3-Hydroxytetradecanoyl-[acyl-carrier protein]; Dodecanoyl-[acyl-carrier protein]; Acetoacetyl-[acp]; Butyryl-[acp]; 3-Oxohexanoyl-[acp]; (3R)-3-Hydroxyhexanoyl-[acyl-carrier protein]; trans-Hex-2-enoyl-[acp]; Hexanoyl-[acp]; 3-Oxooctanoyl-[acp]; trans-Oct-2-enoyl-[acp]; Octanoyl-[acp]; 3-Oxodecanoyl-[acp]; trans-Dec-2-enoyl-[acp]; Decanoyl-[acp]; 3-Oxododecanoyl-[acp]; (3R)-3-Hydroxydodecanoyl-[acyl-carrier protein]; trans-Dodec-2-enoyl-[acp]; 3-Oxotetradecanoyl-[acp]; trans-Tetradec-2-enoyl-[acp]; Tetradecanoyl-[acp]; 3-Oxohexadecanoyl-[acp]; trans-Hexadec-2-enoyl-[acp]; Hexadecanoyl-[acp]; Octanoic acid; Tetradecanoic acid; (9Z)-Hexadecenoic acid; 3-Oxostearoyl-[acp]; (3R)-3-Hydroxyoctadecanoyl-[acyl-carrier protein]; (2E)-Octadecenoyl-[acp]; Hexadecenoyl-[acyl-carrier protein]; Long-chain acyl-[acyl-carrier protein]; n-7 Unsaturated acyl-[acyl-carrier protein]

The pathway described above: Fatty acid biosynthesis - Paenibacillus yonginensis
KEGG pathway pyg00061
Class: Metabolism > Lipid metabolism

Modules complete in this genome:
* beta-Oxidation, acyl-CoA synthesis (M00086)
* Fatty acid biosynthesis, elongation (M00083)

Related pathways:
* Citrate cycle (TCA cycle); Fatty acid degradation; beta-Alanine metabolism; Glycerolipid metabolism; Glycerophospholipid metabolism; Pyruvate metabolism; Lipoic acid metabolism
